A KEGG organism pathway
Organism: Stanieria cyanosphaera (Prokaryotes > Bacteria > Cyanobacteriota > Stanieria)
Projected from a reference pathway through KEGG orthologs, so not all of it need apply to this organism.

## Reactions
* D-Glucose 1-phosphate => dTDP-glucose. dTTP + D-Glucose 1-phosphate <=> Diphosphate + dTDP-glucose (R02328, EC 2.7.7.24). Catalysed by glucose-1-phosphate thymidylyltransferase: Sta7437_2741.
* dTDP-glucose => dTDP-4-oxo-6-deoxy-D-glucose. dTDP-glucose <=> dTDP-4-oxo-6-deoxy-D-glucose + H2O (R06513, EC 4.2.1.46). Catalysed by dTDP-glucose 4,6-dehydratase: Sta7437_2740.

Name of this pathway: Acarbose and validamycin biosynthesis - Stanieria cyanosphaera
KEGG pathway scs00525
Class: Metabolism > Biosynthesis of other secondary metabolites
